glycerophosphodiester degradation

Organism: Solanum melongena
Source: EggplantCyc enzyme list, placed on PMN pathways by enzyme name (computationally predicted pathway/genome database)

Identifier: PWY-6952
Pathway class: Glycerol Degradation
Linked pathways: glycerone phosphate -> glycolysis I (from glucose 6-phosphate)
Evidence in the reference record: experimental

Summary (from the reference record of this pathway):
Escherichia coli K12 possesses two systems the salvage of glycerophosphoryl diesters, the Glp system and the Ugp system.

In the Glp system, the glpQ gene encodes a periplasmic glycerophosphoryl diester phosphodiesterase (periplasmic GDP) which hydrolyzes deacylated phospholipids to an alcohol and sn-glycerol 3-phosphate. The latter is then transported into the cell by the GlpT transporter. Periplasmic GDP is specific for the glycerophospho- moiety of the substrate, while the alcohol can be any one of several alcohols. This provides the cell with the capability of channeling a wide variety of glycerophosphodiesters into the glpQT-encoded dissimilatory system.

In the Ugp system the diesters are hydrolyzed during transport at the cytoplasmic side of the inner membrane to sn-glycerol 3-phosphate and an alcohol by a cytoplasmic GDP, an enzyme encoded by the ugpQ gene. The Ugp system is induced when the cells are starved for inorganic phospate, which is generates phosphate by the system [PMID 1851953].

In Escherichia coli sn-glycerol 3-phosphate can be further metabolized to glycerone phosphate by either of two membrane-bound enzymes, depending on the growth conditions. The presumed role of this process is the salvage of glycerol and glycerol phosphates generated by the breakdown of phospholipids and triacylglycerol. Under aerobic conditions, a homodimeric aerobic glycerol-3-P dehydrogenase (encoded by the glpD gene) is produced, which can accept either oxygen or nitrate as the electron acceptor [PMID 340460]. Under anaerobic conditions, a different glycerol-3-P dehydrogenase is preferentially expressed. This tri-heteromeric protein complex, which is encoded by the glpACB operon, channels the electrons from sn-glycerol 3-phosphate to either fumarate or nitrate [PMID 3286606].

Steps:
1. an sn-glycerol 3-phosphate + H2O => an alcohol + sn-glycerol 3-phosphate + H+ (EC 3.1.4.46; GLYCPDIESTER-RXN)
   enzyme: glycerophosphoryl diester phosphodiesterase, encoded by SME2.5_13444.1_G00001.1, SME2.5_02180.1_G00005.1, SME2.5_02180.1_G00006.1, SME2.5_16303.1_G00002.1, SME2.5_00100.1_G00022.1, SME2.5_20544.1_G00001.1, SME2.5_25183.1_G00001.1, SME2.5_26537.1_G00001.1, SME2.5_30437.1_G00001.1, SME2.5_30950.1_G00001.1, SME2.5_31523.1_G00001.1, SME2.5_04606.1_G00004.1, SME2.5_04606.1_G00007.1, SME2.5_00601.1_G00013.1, SME2.5_08083.1_G00003.1, SME2.5_08341.1_G00002.1, SME2.5_10640.1_G00001.1
2. an electron-transfer quinone + sn-glycerol 3-phosphate [in] => an electron-transfer quinol + glycerone phosphate [in] (EC 1.1.5.3; RXN-15745; location: inner membrane (sensu Gram-negative Bacteria))
   no enzyme is linked to this step in the database

Genes (17): SME2.5_13444.1_G00001.1, SME2.5_02180.1_G00005.1, SME2.5_02180.1_G00006.1, SME2.5_16303.1_G00002.1, SME2.5_00100.1_G00022.1, SME2.5_20544.1_G00001.1, SME2.5_25183.1_G00001.1, SME2.5_26537.1_G00001.1, SME2.5_30437.1_G00001.1, SME2.5_30950.1_G00001.1, SME2.5_31523.1_G00001.1, SME2.5_04606.1_G00004.1, SME2.5_04606.1_G00007.1, SME2.5_00601.1_G00013.1, SME2.5_08083.1_G00003.1, SME2.5_08341.1_G00002.1, SME2.5_10640.1_G00001.1
